Reevesia pubescens isolate sls-leaf (part 3 of 3)
=================================================

GT48 (18): REPUB_Repub14bG0126000 [XVF27644.1]; REPUB_Repub04eG0138000 [XVF01994.1]; REPUB_Repub05bG0097100 (fragment) [XVF04588.1]; REPUB_Repub13aG0245000 [XVF25804.1]; REPUB_Repub20aG0082600 (fragment) [XVF38236.1]; REPUB_Repub05bG0097000 [XVF04587.1]; REPUB_Repub11eG0018000 [XVF18396.1]; REPUB_Repub09cG0099600 (fragment) [XVF14888.1]; REPUB_Repub10bG0063300 [XVF16797.1]; REPUB_Repub12eG0045600 (fragment) [XVF20923.1]; REPUB_Repub09cG0063300 [XVF14474.1]; REPUB_Repub11eG0016900 (fragment) [XVF18385.1]; REPUB_Repub05bG0096700 [XVF04585.1]; REPUB_Repub08aG0042500 [XVF11615.1]; REPUB_Repub20aG0082700 (fragment) [XVF38237.1]; REPUB_Repub11eG0017400 (fragment) [XVF18390.1]; REPUB_Repub01dG0127400 [XVE92761.1]; REPUB_Repub10bG0077100 [XVF16975.1]
GT50 (1): REPUB_Repub17cG0011200 [XVF31666.1]
GT51 (2): REPUB_Repub19eG0096100 (fragment) [XVF36872.1]; REPUB_Repub19eG0095900 (fragment) [XVF36870.1]
GT57 (3): REPUB_Repub03eG0148300 [XVE98892.1]; REPUB_Repub11eG0069000 (fragment) [XVF18959.1]; REPUB_Repub20aG0028500 [XVF37656.1]
GT58 (1): REPUB_Repub17cG0126100 [XVF32939.1]
GT59 (2): REPUB_Repub06bG0195800 [XVF08088.1]; REPUB_Repub02eG0260900 [XVE96872.1]
GT61 (12): REPUB_Repub08aG0100300 (fragment) [XVF12261.1]; REPUB_Repub01dG0020900 [XVE91568.1]; REPUB_Repub06bG0117800 [XVF07197.1]; REPUB_Repub04eG0245600 [XVF03257.1]; REPUB_Repub07fG0101000 [XVF09524.1]; REPUB_Repub18cG0012100 (fragment) [XVF33911.1]; REPUB_Repub08aG0100100 [XVF12259.1]; REPUB_Repub07fG0101100 [XVF09525.1]; REPUB_Repub05bG0018300 [XVF03723.1]; REPUB_Repub02eG0176500 [XVE95916.1]; REPUB_Repub05bG0024700 [XVF03807.1]; REPUB_Repub05bG0024600 (fragment) [XVF03806.1]
GT64 (6): REPUB_Repub13aG0094000 [XVF24058.1]; REPUB_Repub16aG0128300 [XVF31239.1]; REPUB_Repub13aG0037800 [XVF23432.1]; REPUB_Repub12eG0030700 (fragment) [XVF20757.1]; REPUB_Repub03eG0225000 [XVE99718.1]; REPUB_Repub01dG0051000 (fragment) [XVE91899.1]
GT66 (9): REPUB_Repub03eG0264600 (fragment) [XVF00198.1]; REPUB_Repub03eG0264400 (fragment) [XVF00196.1]; REPUB_Repub11eG0107100 (fragment) [XVF19398.1]; REPUB_Repub13aG0134000 [XVF24507.1]; REPUB_Repub15cG0010700 (fragment) [XVF28220.1]; REPUB_Repub18cG0097800 [XVF34894.1]; REPUB_Repub03eG0265200 [XVF00204.1]; REPUB_Repub03eG0076600 [XVE98105.1]; REPUB_Repub03eG0264900 (fragment) [XVF00201.1]
GT75 (13): REPUB_Repub04eG0237400 [XVF03164.1]; REPUB_Repub07fG0044800 [XVF08904.1]; REPUB_Repub01dG0027600 (fragment) [XVE91643.1]; REPUB_Repub02eG0179300 [XVE95947.1]; REPUB_Repub06bG0094600 [XVF06942.1]; REPUB_Repub06bG0120000 [XVF07223.1]; REPUB_Repub08aG0026500 (fragment) [XVF11426.1]; REPUB_Repub16aG0053000 [XVF30389.1]; REPUB_Repub17cG0002500 (fragment) [XVF31575.1]; REPUB_Repub17cG0022500 [XVF31788.1]; REPUB_Repub08aG0113600 (fragment) [XVF12389.1]; REPUB_Repub08aG0055200 [XVF11755.1]; REPUB_Repub12eG0038600 [XVF20851.1]
GT76 (2): REPUB_Repub16aG0029700 [XVF30121.1]; REPUB_Repub16aG0007900 [XVF29873.1]
GT77 (13): REPUB_Repub03eG0246500 [XVE99977.1]; REPUB_Repub12eG0207900 [XVF22863.1]; REPUB_Repub02eG0035900 [XVE94750.1]; REPUB_Repub12eG0173800 [XVF22452.1]; REPUB_Repub17cG0187000 [XVF33659.1]; REPUB_Repub01dG0204800 [XVE93553.1]; REPUB_Repub01dG0233000 [XVE93889.1]; REPUB_Repub19eG0032900 [XVF36140.1]; REPUB_Repub17cG0151500 [XVF33238.1]; REPUB_Repub04eG0184000 [XVF02541.1]; REPUB_Repub08aG0236500 [XVF13775.1]; REPUB_Repub04eG0089400 [XVF01440.1]; REPUB_Repub04eG0218800 [XVF02955.1]
GT95 (6): REPUB_Repub05bG0112400 (fragment) [XVF04754.1]; REPUB_Repub11eG0106800 [XVF19394.1]; REPUB_Repub03eG0267400 [XVF00231.1]; REPUB_Repub03eG0014300 [XVE97376.1]; REPUB_Repub05bG0120800 [XVF04850.1]; REPUB_Repub18cG0163400 [XVF35640.1]
GT96+GT96 (2): REPUB_Repub10bG0017100 [XVF16275.1]; REPUB_Repub09cG0016000 [XVF13971.1]
GT106 (58): REPUB_Repub18cG0117800 [XVF35125.1]; REPUB_Repub02eG0274000 [XVE97012.1]; REPUB_Repub04eG0210200 [XVF02851.1]; REPUB_Repub13aG0090700 [XVF24018.1]; REPUB_Repub02eG0096300 (fragment) [XVE95429.1]; REPUB_Repub14bG0153300 [XVF27950.1]; REPUB_Repub12eG0040800 (fragment) [XVF20875.1]; REPUB_Repub01dG0031700 (fragment) [XVE91685.1]; REPUB_Repub09cG0094300 (fragment) [XVF14821.1]; REPUB_Repub16aG0024400 [XVF30057.1]; REPUB_Repub13aG0018000 [XVF23218.1]; REPUB_Repub03eG0058700 [XVE97900.1]; REPUB_Repub03eG0222200 [XVE99691.1]; REPUB_Repub08aG0052800 [XVF11729.1]; REPUB_Repub07fG0218400 [XVF10847.1]; REPUB_Repub01dG0085600 [XVE92306.1]; REPUB_Repub09cG0100400 [XVF14900.1]; REPUB_Repub20aG0057900 [XVF37976.1]; REPUB_Repub01dG0018400 [XVE91538.1]; REPUB_Repub08aG0204600 [XVF13395.1]; REPUB_Repub12eG0218800 [XVF22994.1]; REPUB_Repub04eG0030900 [XVF00780.1]; REPUB_Repub04eG0234200 [XVF03127.1]; REPUB_Repub19eG0070600 [XVF36593.1]; REPUB_Repub01dG0241400 [XVE93985.1]; REPUB_Repub04eG0234100 [XVF03126.1]; REPUB_Repub04eG0186700 [XVF02578.1]; REPUB_Repub01dG0061300 [XVE92020.1]; REPUB_Repub11eG0129800 (fragment) [XVF19657.1]; REPUB_Repub10bG0114200 [XVF17358.1]; REPUB_Repub12eG0040600 [XVF20873.1]; REPUB_Repub19eG0094500 [XVF36856.1]; REPUB_Repub15cG0091100 [XVF29103.1]; REPUB_Repub06bG0208400 [XVF08225.1]; REPUB_Repub17cG0007100 [XVF31621.1]; REPUB_Repub14bG0110600 (fragment) [XVF27475.1]; REPUB_Repub02eG0096200 (fragment) [XVE95428.1]; REPUB_Repub14bG0014600 (fragment) [XVF26417.1]; REPUB_Repub17cG0196700 [XVF33770.1]; REPUB_Repub13aG0270200 [XVF26094.1]; REPUB_Repub09cG0138400 [XVF15292.1]; REPUB_Repub01dG0031800 (fragment) [XVE91686.1]; REPUB_Repub02eG0074700 [XVE95185.1]; REPUB_Repub04eG0248500 [XVF03288.1]; REPUB_Repub02eG0007900 [XVE94430.1]; REPUB_Repub01dG0031900 [XVE91687.1]; REPUB_Repub07fG0028800 [XVF08736.1]; REPUB_Repub13aG0160000 [XVF24811.1]; REPUB_Repub01dG0031600 [XVE91684.1]; REPUB_Repub02eG0080700 (fragment) [XVE95258.1]; REPUB_Repub19eG0076900 (fragment) [XVF36666.1]; REPUB_Repub16aG0088200 [XVF30783.1]; REPUB_Repub07fG0042600 [XVF08882.1]; REPUB_Repub13aG0229500 [XVF25627.1]; REPUB_Repub08aG0038100 [XVF11559.1]; REPUB_Repub17cG0007300 [XVF31623.1]; REPUB_Repub19eG0006600 [XVF35849.1]; REPUB_Repub06bG0064300 [XVF06612.1]
GT116 (13): REPUB_Repub02eG0038600 [XVE94780.1]; REPUB_Repub05bG0064000 [XVF04225.1]; REPUB_Repub11eG0057100 [XVF18836.1]; REPUB_Repub19eG0035600 [XVF36178.1]; REPUB_Repub01dG0234400 [XVE93902.1]; REPUB_Repub14bG0097800 (fragment) [XVF27328.1]; REPUB_Repub16aG0018500 [XVF29985.1]; REPUB_Repub13aG0244500 [XVF25797.1]; REPUB_Repub01dG0013000 [XVE91473.1]; REPUB_Repub04eG0253600 [XVF03352.1]; REPUB_Repub04eG0037200 [XVF00847.1]; REPUB_Repub14bG0125500 [XVF27637.1]; REPUB_Repub13aG0215200 [XVF25472.1]
GTnc (11): REPUB_Repub01dG0104900 [XVE92526.1]; REPUB_Repub02eG0006000 [XVE94408.1]; REPUB_Repub17cG0151700 [XVF33239.1]; REPUB_Repub11eG0125100 [XVF19602.1]; REPUB_Repub10bG0012500 [XVF16214.1]; REPUB_Repub04eG0024500 (fragment) [XVF00706.1]; REPUB_Repub19eG0004100 [XVF35825.1]; REPUB_Repub04eG0167300 [XVF02340.1]; REPUB_Repub05bG0138900 [XVF05064.1]; REPUB_Repub09cG0015500 [XVF13967.1]; REPUB_Repub12eG0173600 [XVF22451.1]
PL1 (26): REPUB_Repub09cG0039300 [XVF14218.1]; REPUB_Repub15cG0097700 [XVF29179.1]; REPUB_Repub02eG0242900 [XVE96676.1]; REPUB_Repub09cG0017400 [XVF13985.1]; REPUB_Repub02eG0235500 [XVE96584.1]; REPUB_Repub14bG0151200 (fragment) [XVF27922.1]; REPUB_Repub02eG0254800 [XVE96805.1]; REPUB_Repub20aG0066300 [XVF38073.1]; REPUB_Repub07fG0032900 [XVF08786.1]; REPUB_Repub04eG0190900 [XVF02622.1]; REPUB_Repub13aG0068100 (fragment) [XVF23775.1]; REPUB_Repub10bG0018700 [XVF16292.1]; REPUB_Repub06bG0189700 [XVF08024.1]; REPUB_Repub12eG0089200 [XVF21425.1]; REPUB_Repub03eG0178700 [XVE99220.1]; REPUB_Repub08aG0075100 [XVF11976.1]; REPUB_Repub17cG0065100 [XVF32248.1]; REPUB_Repub10bG0042000 (fragment) [XVF16554.1]; REPUB_Repub07fG0145800 [XVF09991.1]; REPUB_Repub13aG0268700 [XVF26074.1]; REPUB_Repub04eG0257400 [XVF03393.1]; REPUB_Repub01dG0009100 [XVE91431.1]; REPUB_Repub13aG0044500 [XVF23508.1]; REPUB_Repub01dG0082500 [XVE92275.1]; REPUB_Repub08aG0043900 [XVF11632.1]; REPUB_Repub06bG0173400 [XVF07829.1]
PL4 (7): REPUB_Repub02eG0072100 [XVE95155.1]; REPUB_Repub02eG0072000 [XVE95154.1]; REPUB_Repub19eG0068000 (fragment) [XVF36559.1]; REPUB_Repub08aG0025700 (fragment) [XVF11415.1]; REPUB_Repub09cG0141700 [XVF15323.1]; REPUB_Repub10bG0117700 [XVF17391.1]; REPUB_Repub19eG0067800 [XVF36556.1]
PL4+PL4 (1): REPUB_Repub19eG0067900 (fragment) [XVF36558.1]
CE8 (77): REPUB_Repub15cG0016700 [XVF28284.1]; REPUB_Repub14bG0081900 [XVF27151.1]; REPUB_Repub19eG0028000 [XVF36086.1]; REPUB_Repub08aG0017200 [XVF11321.1]; REPUB_Repub18cG0123700 [XVF35187.1]; REPUB_Repub06bG0011100 [XVF06009.1]; REPUB_Repub13aG0138100 [XVF24554.1]; REPUB_Repub08aG0203700 [XVF13385.1]; REPUB_Repub14bG0081800 [XVF27150.1]; REPUB_Repub09cG0102600 [XVF14920.1]; REPUB_Repub17cG0129500 [XVF32982.1]; REPUB_Repub18cG0126500 [XVF35218.1]; REPUB_Repub12eG0136800 (fragment) [XVF21997.1]; REPUB_Repub16aG0143700 [XVF31411.1]; REPUB_Repub12eG0151300 [XVF22177.1]; REPUB_Repub12eG0205700 [XVF22840.1]; REPUB_Repub07fG0012800 (fragment) [XVF08550.1]; REPUB_Repub04eG0212600 [XVF02876.1]; REPUB_Repub08aG0017400 [XVF11323.1]; REPUB_Repub15cG0008700 (fragment) [XVF28202.1]; REPUB_Repub11eG0119200 (fragment) [XVF19534.1]; REPUB_Repub09cG0048500 (fragment) [XVF14314.1]; REPUB_Repub05bG0009400 [XVF03629.1]; REPUB_Repub07fG0217500 [XVF10835.1]; REPUB_Repub12eG0205500 [XVF22838.1]; REPUB_Repub12eG0196500 [XVF22737.1]; REPUB_Repub03eG0074300 [XVE98077.1]; REPUB_Repub13aG0127800 (fragment) [XVF24437.1]; REPUB_Repub03eG0051600 [XVE97816.1]; REPUB_Repub18cG0126600 [XVF35219.1]; REPUB_Repub20aG0140500 [XVF38879.1]; REPUB_Repub03eG0271000 [XVF00274.1]; REPUB_Repub10bG0052100 [XVF16668.1]; REPUB_Repub12eG0140800 [XVF22051.1]; REPUB_Repub11eG0119000 (fragment) [XVF19532.1]; REPUB_Repub07fG0004200 (fragment) [XVF08443.1]; REPUB_Repub16aG0143400 [XVF31408.1]; REPUB_Repub08aG0003600 (fragment) [XVF11177.1]; REPUB_Repub07fG0151300 [XVF10065.1]; REPUB_Repub13aG0262000 [XVF25991.1]; REPUB_Repub03eG0051200 (fragment) [XVE97812.1]; REPUB_Repub06bG0004800 [XVF05935.1]; REPUB_Repub20aG0129100 [XVF38755.1]; REPUB_Repub08aG0017100 [XVF11320.1]; REPUB_Repub13aG0201300 [XVF25296.1]; REPUB_Repub17cG0125600 [XVF32934.1]; REPUB_Repub01dG0211700 (fragment) [XVE93642.1]; REPUB_Repub13aG0201200 [XVF25295.1]; REPUB_Repub18cG0100900 [XVF34933.1]; REPUB_Repub15cG0094000 [XVF29141.1]; REPUB_Repub12eG0196400 (fragment) [XVF22736.1]; REPUB_Repub18cG0126700 [XVF35220.1]; REPUB_Repub08aG0139000 [XVF12670.1]; REPUB_Repub14bG0142400 [XVF27824.1]; REPUB_Repub17cG0114600 [XVF32807.1]; REPUB_Repub16aG0149000 [XVF31473.1]; REPUB_Repub12eG0050300 [XVF20973.1]; REPUB_Repub15cG0000900 (fragment) [XVF28110.1]; REPUB_Repub08aG0017300 [XVF11322.1]; REPUB_Repub20aG0139600 [XVF38872.1]; REPUB_Repub06bG0011300 (fragment) [XVF06011.1]; REPUB_Repub16aG0149200 [XVF31474.1]; REPUB_Repub04eG0058000 (fragment) [XVF01093.1]; REPUB_Repub18cG0009700 [XVF33883.1]; REPUB_Repub09cG0048600 (fragment) [XVF14315.1]; REPUB_Repub17cG0175500 [XVF33518.1]; REPUB_Repub17cG0114500 (fragment) [XVF32806.1]; REPUB_Repub20aG0140700 [XVF38880.1]; REPUB_Repub12eG0151200 [XVF22176.1]; REPUB_Repub03eG0051400 [XVE97814.1]; REPUB_Repub03eG0051500 [XVE97815.1]; REPUB_Repub03eG0051300 (fragment) [XVE97813.1]; REPUB_Repub07fG0004300 [XVF08444.1]; REPUB_Repub12eG0205300 [XVF22836.1]; REPUB_Repub11eG0114100 (fragment) [XVF19477.1]; REPUB_Repub18cG0126800 [XVF35221.1]; REPUB_Repub10bG0172700 (fragment) [XVF17988.1]
CE11 (2): REPUB_Repub01dG0054800 (fragment) [XVE91944.1]; REPUB_Repub04eG0215600 [XVF02911.1]
CE13 (10): REPUB_Repub03eG0248500 [XVE99996.1]; REPUB_Repub17cG0132000 [XVF33016.1]; REPUB_Repub07fG0135900 (fragment) [XVF09888.1]; REPUB_Repub12eG0154800 [XVF22218.1]; REPUB_Repub07fG0135700 [XVF09885.1]; REPUB_Repub08aG0238400 (fragment) [XVF13794.1]; REPUB_Repub16aG0154300 [XVF31538.1]; REPUB_Repub07fG0135800 (fragment) [XVF09887.1]; REPUB_Repub02eG0261000 [XVE96873.1]; REPUB_Repub08aG0238300 [XVF13793.1]
CEnc (3): REPUB_Repub08aG0017800 [XVF11325.1]; REPUB_Repub20aG0061400 [XVF38015.1]; REPUB_Repub13aG0223300 [XVF25569.1]
AA1 (57): REPUB_Repub19eG0131500 [XVF37266.1]; REPUB_Repub13aG0106200 [XVF24190.1]; REPUB_Repub05bG0190800 [XVF05648.1]; REPUB_Repub05bG0175800 [XVF05481.1]; REPUB_Repub16aG0013000 [XVF29927.1]; REPUB_Repub06bG0207200 (fragment) [XVF08216.1]; REPUB_Repub05bG0205300 [XVF05813.1]; REPUB_Repub06bG0210500 [XVF08250.1]; REPUB_Repub05bG0191200 (fragment) [XVF05652.1]; REPUB_Repub05bG0166800 [XVF05378.1]; REPUB_Repub02eG0272100 [XVE96993.1]; REPUB_Repub16aG0012500 [XVF29922.1]; REPUB_Repub17cG0068600 [XVF32284.1]; REPUB_Repub11eG0153000 [XVF19922.1]; REPUB_Repub03eG0223400 (fragment) [XVE99704.1]; REPUB_Repub05bG0181500 (fragment) [XVF05549.1]; REPUB_Repub05bG0205500 [XVF05815.1]; REPUB_Repub02eG0272700 (fragment) [XVE97000.1]; REPUB_Repub16aG0011600 [XVF29914.1]; REPUB_Repub16aG0011900 (fragment) [XVF29916.1]; REPUB_Repub06bG0206800 [XVF08212.1]; REPUB_Repub03eG0235000 [XVE99826.1]; REPUB_Repub10bG0166300 [XVF17920.1]; REPUB_Repub02eG0245700 [XVE96703.1]; REPUB_Repub02eG0263300 [XVE96896.1]; REPUB_Repub02eG0272800 [XVE97001.1]; REPUB_Repub13aG0028900 (fragment) [XVF23332.1]; REPUB_Repub16aG0011300 [XVF29911.1]; REPUB_Repub11eG0174400 [XVF20161.1]; REPUB_Repub06bG0206900 [XVF08213.1]; REPUB_Repub06bG0198200 [XVF08118.1]; REPUB_Repub09cG0180300 (fragment) [XVF15724.1]; REPUB_Repub05bG0205600 [XVF05816.1]; REPUB_Repub05bG0187600 [XVF05609.1]; REPUB_Repub11eG0161900 (fragment) [XVF20019.1]; REPUB_Repub02eG0263600 [XVE96899.1]; REPUB_Repub05bG0186500 [XVF05597.1]; REPUB_Repub02eG0273200 (fragment) [XVE97006.1]; REPUB_Repub16aG0012700 (fragment) [XVF29924.1]; REPUB_Repub16aG0012900 [XVF29926.1]; REPUB_Repub17cG0142300 [XVF33137.1]; REPUB_Repub02eG0275900 [XVE97036.1]; REPUB_Repub16aG0012800 [XVF29925.1]; REPUB_Repub09cG0180400 (fragment) [XVF15725.1]; REPUB_Repub11eG0193500 [XVF20379.1]; REPUB_Repub05bG0181600 (fragment) [XVF05550.1]; REPUB_Repub09cG0180500 (fragment) [XVF15726.1]; REPUB_Repub05bG0181400 [XVF05548.1]; REPUB_Repub04eG0057900 (fragment) [XVF01092.1]; REPUB_Repub16aG0011400 [XVF29912.1]; REPUB_Repub02eG0272400 (fragment) [XVE96997.1]; REPUB_Repub01dG0211800 [XVE93643.1]; REPUB_Repub13aG0091600 [XVF24032.1]; REPUB_Repub06bG0074200 [XVF06711.1]; REPUB_Repub16aG0012600 (fragment) [XVF29923.1]; REPUB_Repub09cG0185800 [XVF15778.1]; REPUB_Repub05bG0187400 (fragment) [XVF05607.1]
AA2 (12): REPUB_Repub04eG0040100 [XVF00881.1]; REPUB_Repub11eG0176100 [XVF20186.1]; REPUB_Repub01dG0230100 [XVE93846.1]; REPUB_Repub17cG0054300 (fragment) [XVF32117.1]; REPUB_Repub18cG0159800 [XVF35598.1]; REPUB_Repub06bG0186400 [XVF07986.1]; REPUB_Repub19eG0102000 [XVF36940.1]; REPUB_Repub02eG0103400 (fragment) [XVE95507.1]; REPUB_Repub17cG0054200 (fragment) [XVF32116.1]; REPUB_Repub10bG0178200 [XVF18050.1]; REPUB_Repub09cG0199500 [XVF15944.1]; REPUB_Repub05bG0189200 [XVF05629.1]
AA3 (10): REPUB_Repub13aG0188600 [XVF25147.1]; REPUB_Repub07fG0204000 [XVF10689.1]; REPUB_Repub14bG0066600 [XVF26975.1]; REPUB_Repub16aG0044100 [XVF30290.1]; REPUB_Repub04eG0251300 [XVF03323.1]; REPUB_Repub08aG0189600 [XVF13220.1]; REPUB_Repub09cG0120200 [XVF15100.1]; REPUB_Repub07fG0124400 [XVF09767.1]; REPUB_Repub07fG0124700 [XVF09770.1]; REPUB_Repub08aG0116200 (fragment) [XVF12414.1]
AA5 (15): REPUB_Repub02eG0022900 [XVE94605.1]; REPUB_Repub04eG0258100 [XVF03401.1]; REPUB_Repub08aG0157000 [XVF12867.1]; REPUB_Repub08aG0156900 [XVF12866.1]; REPUB_Repub06bG0203700 [XVF08180.1]; REPUB_Repub20aG0125900 (fragment) [XVF38717.1]; REPUB_Repub18cG0096100 [XVF34875.1]; REPUB_Repub19eG0020400 (fragment) [XVF36000.1]; REPUB_Repub03eG0078800 [XVE98130.1]; REPUB_Repub02eG0268100 [XVE96947.1]; REPUB_Repub07fG0035200 (fragment) [XVF08806.1]; REPUB_Repub15cG0020300 (fragment) [XVF28331.1]; REPUB_Repub16aG0125800 [XVF31206.1]; REPUB_Repub01dG0008500 (fragment) [XVE91425.1]; REPUB_Repub08aG0045400 [XVF11650.1]
AA6 (10): REPUB_Repub04eG0089200 [XVF01438.1]; REPUB_Repub13aG0256900 [XVF25937.1]; REPUB_Repub11eG0151200 [XVF19898.1]; REPUB_Repub11eG0150900 [XVF19895.1]; REPUB_Repub05bG0046300 [XVF04038.1]; REPUB_Repub18cG0031200 [XVF34127.1]; REPUB_Repub14bG0137200 [XVF27767.1]; REPUB_Repub09cG0179400 [XVF15713.1]; REPUB_Repub05bG0165000 [XVF05354.1]; REPUB_Repub10bG0160700 [XVF17853.1]
AAnc (20): REPUB_Repub09cG0169600 [XVF15616.1]; REPUB_Repub02eG0010800 [XVE94462.1]; REPUB_Repub12eG0076600 [XVF21278.1]; REPUB_Repub13aG0043600 (fragment) [XVF23496.1]; REPUB_Repub07fG0213500 [XVF10789.1]; REPUB_Repub03eG0177300 [XVE99208.1]; REPUB_Repub09cG0169700 [XVF15617.1]; REPUB_Repub07fG0004600 [XVF08447.1]; REPUB_Repub05bG0190700 [XVF05647.1]; REPUB_Repub05bG0191000 [XVF05650.1]; REPUB_Repub09cG0123400 [XVF15136.1]; REPUB_Repub01dG0237200 [XVE93938.1]; REPUB_Repub19eG0009100 [XVF35874.1]; REPUB_Repub08aG0004000 [XVF11181.1]; REPUB_Repub09cG0123600 [XVF15138.1]; REPUB_Repub13aG0267300 [XVF26059.1]; REPUB_Repub05bG0091000 [XVF04524.1]; REPUB_Repub01dG0000600 [XVE91328.1]; REPUB_Repub10bG0098300 [XVF17195.1]; REPUB_Repub17cG0074700 [XVF32354.1]
CBM13+CBM13 (10): REPUB_Repub06bG0051400 [XVF06475.1]; REPUB_Repub13aG0209700 [XVF25404.1]; REPUB_Repub13aG0209300 [XVF25400.1]; REPUB_Repub06bG0051200 [XVF06473.1]; REPUB_Repub13aG0209400 [XVF25401.1]; REPUB_Repub13aG0210000 [XVF25407.1]; REPUB_Repub13aG0210100 [XVF25408.1]; REPUB_Repub13aG0209500 [XVF25402.1]; REPUB_Repub13aG0209900 [XVF25406.1]; REPUB_Repub02eG0228600 [XVE96509.1]
CBM18 (1): REPUB_Repub16aG0118800 [XVF31125.1]
CBM18+GH19 (12): REPUB_Repub15cG0126300 [XVF29500.1]; REPUB_Repub20aG0024300 [XVF37610.1]; REPUB_Repub01dG0240300 [XVE93972.1]; REPUB_Repub01dG0240200 [XVE93971.1]; REPUB_Repub04eG0032300 [XVF00794.1]; REPUB_Repub01dG0240000 [XVE93968.1]; REPUB_Repub01dG0239900 [XVE93967.1]; REPUB_Repub15cG0126600 [XVF29503.1]; REPUB_Repub15cG0126500 [XVF29502.1]; REPUB_Repub10bG0185100 [XVF18124.1]; REPUB_Repub15cG0126900 [XVF29506.1]; REPUB_Repub20aG0024400 [XVF37611.1]
CBM20 (5): REPUB_Repub17cG0037800 [XVF31936.1]; REPUB_Repub06bG0211500 [XVF08261.1]; REPUB_Repub02eG0278000 (fragment) [XVE97060.1]; REPUB_Repub15cG0104000 [XVF29240.1]; REPUB_Repub20aG0047400 [XVF37860.1]
CBM20+CBM20+GH77 (1): REPUB_Repub02eG0123100 [XVE95712.1]
CBM22+CBM22 (1): REPUB_Repub07fG0230600 (fragment) [XVF10991.1]
CBM22+GH10 (1): REPUB_Repub19eG0062900 [XVF36490.1]
CBM43 (21): REPUB_Repub09cG0064600 [XVF14490.1]; REPUB_Repub14bG0102800 [XVF27383.1]; REPUB_Repub13aG0279100 [XVF26202.1]; REPUB_Repub08aG0059400 [XVF11807.1]; REPUB_Repub09cG0078000 [XVF14633.1]; REPUB_Repub10bG0064100 [XVF16808.1]; REPUB_Repub15cG0095300 [XVF29153.1]; REPUB_Repub01dG0025300 [XVE91613.1]; REPUB_Repub04eG0006900 [XVF00505.1]; REPUB_Repub06bG0063200 [XVF06601.1]; REPUB_Repub09cG0153000 [XVF15435.1]; REPUB_Repub11eG0019800 [XVF18419.1]; REPUB_Repub06bG0000900 [XVF05890.1]; REPUB_Repub13aG0220100 [XVF25525.1]; REPUB_Repub12eG0062800 (fragment) [XVF21117.1]; REPUB_Repub07fG0047600 [XVF08935.1]; REPUB_Repub12eG0050900 [XVF20979.1]; REPUB_Repub01dG0265000 [XVE94246.1]; REPUB_Repub20aG0060000 [XVF38001.1]; REPUB_Repub04eG0242300 [XVF03216.1]; REPUB_Repub15cG0092600 [XVF29124.1]
CBM43+CBM43+CBM43 (1): REPUB_Repub14bG0100900 [XVF27362.1]
CBM45+CBM45 (5): REPUB_Repub19eG0068100 [XVF36560.1]; REPUB_Repub19eG0068200 [XVF36561.1]; REPUB_Repub01dG0091600 [XVE92371.1]; REPUB_Repub04eG0181600 [XVF02510.1]; REPUB_Repub02eG0072300 [XVE95157.1]
CBM45+CBM45+GH13 (1): REPUB_Repub04eG0257500 (fragment) [XVF03394.1]
CBM45+CBM45+GH13+PL1 (1): REPUB_Repub01dG0008900 [XVE91429.1]
CBM48 (17): REPUB_Repub17cG0035300 [XVF31910.1]; REPUB_Repub05bG0192200 [XVF05665.1]; REPUB_Repub11eG0178400 [XVF20212.1]; REPUB_Repub20aG0123300 [XVF38686.1]; REPUB_Repub15cG0022300 [XVF28353.1]; REPUB_Repub03eG0174200 [XVE99170.1]; REPUB_Repub13aG0280700 [XVF26224.1]; REPUB_Repub01dG0108100 [XVE92559.1]; REPUB_Repub02eG0237200 [XVE96603.1]; REPUB_Repub03eG0146500 (fragment) [XVE98873.1]; REPUB_Repub12eG0016900 [XVF20621.1]; REPUB_Repub14bG0163500 [XVF28065.1]; REPUB_Repub09cG0028100 (fragment) [XVF14100.1]; REPUB_Repub06bG0174900 [XVF07845.1]; REPUB_Repub10bG0028600 [XVF16410.1]; REPUB_Repub06bG0016400 [XVF06065.1]; REPUB_Repub12eG0066300 [XVF21155.1]
CBM48+GH13 (9): REPUB_Repub17cG0098700 [XVF32628.1]; REPUB_Repub12eG0122600 [XVF21818.1]; REPUB_Repub13aG0044000 [XVF23499.1]; REPUB_Repub06bG0164300 [XVF07724.1]; REPUB_Repub19eG0075800 [XVF36654.1]; REPUB_Repub19eG0005100 [XVF35834.1]; REPUB_Repub11eG0077200 [XVF19054.1]; REPUB_Repub02eG0225500 [XVE96478.1]; REPUB_Repub02eG0006800 [XVE94419.1]
CBM50 (17): REPUB_Repub20aG0030800 [XVF37683.1]; REPUB_Repub09cG0176900 [XVF15689.1]; REPUB_Repub20aG0092200 [XVF38332.1]; REPUB_Repub09cG0012100 [XVF13929.1]; REPUB_Repub13aG0255200 [XVF25915.1]; REPUB_Repub20aG0030900 [XVF37684.1]; REPUB_Repub15cG0109600 [XVF29306.1]; REPUB_Repub13aG0167200 [XVF24896.1]; REPUB_Repub03eG0061700 [XVE97934.1]; REPUB_Repub14bG0055100 [XVF26852.1]; REPUB_Repub06bG0078600 [XVF06762.1]; REPUB_Repub10bG0067800 [XVF16852.1]; REPUB_Repub10bG0156900 [XVF17814.1]; REPUB_Repub16aG0074500 [XVF30623.1]; REPUB_Repub16aG0031300 [XVF30137.1]; REPUB_Repub15cG0117500 [XVF29395.1]; REPUB_Repub14bG0134800 [XVF27741.1]
CBM50+CBM50 (3): REPUB_Repub04eG0030700 [XVF00778.1]; REPUB_Repub01dG0241600 [XVE93988.1]; REPUB_Repub02eG0100100 [XVE95467.1]
CBM53+CBM53+CBM53+GT5 (2): REPUB_Repub14bG0147000 [XVF27876.1]; REPUB_Repub13aG0266100 [XVF26047.1]
CBM92+GH5 (1): REPUB_Repub10bG0109800 [XVF17316.1]
CBM95+GT92 (4): REPUB_Repub01dG0271200 [XVE94322.1]; REPUB_Repub06bG0122700 [XVF07255.1]; REPUB_Repub04eG0001500 [XVF00437.1]; REPUB_Repub02eG0182500 [XVE95985.1]
CBMnc (26): REPUB_Repub05bG0186000 [XVF05592.1]; REPUB_Repub09cG0142500 [XVF15329.1]; REPUB_Repub05bG0080000 [XVF04410.1]; REPUB_Repub12eG0068600 [XVF21181.1]; REPUB_Repub10bG0120100 [XVF17412.1]; REPUB_Repub07fG0139700 [XVF09931.1]; REPUB_Repub11eG0002900 [XVF18221.1]; REPUB_Repub14bG0085300 [XVF27188.1]; REPUB_Repub14bG0085400 [XVF27189.1]; REPUB_Repub11eG0030200 (fragment) [XVF18531.1]; REPUB_Repub09cG0140900 [XVF15315.1]; REPUB_Repub10bG0066800 [XVF16842.1]; REPUB_Repub15cG0009400 [XVF28207.1]; REPUB_Repub13aG0224500 [XVF25583.1]; REPUB_Repub02eG0072500 [XVE95161.1]; REPUB_Repub16aG0116000 [XVF31094.1]; REPUB_Repub11eG0077500 (fragment) [XVF19056.1]; REPUB_Repub13aG0204400 [XVF25333.1]; REPUB_Repub19eG0068400 [XVF36564.1]; REPUB_Repub14bG0105700 [XVF27425.1]; REPUB_Repub06bG0039600 [XVF06342.1]; REPUB_Repub11eG0030600 (fragment) [XVF18535.1]; REPUB_Repub12eG0033600 [XVF20792.1]; REPUB_Repub11eG0030900 [XVF18538.1]; REPUB_Repub05bG0079900 [XVF04407.1]; REPUB_Repub11eG0069900 [XVF18967.1]
CBMnc+CBMnc (7): REPUB_Repub11eG0173100 [XVF20147.1]; REPUB_Repub13aG0241900 [XVF25764.1]; REPUB_Repub01dG0004700 [XVE91380.1]; REPUB_Repub01dG0215500 [XVE93686.1]; REPUB_Repub09cG0059200 [XVF14431.1]; REPUB_Repub13aG0007000 [XVF23079.1]; REPUB_Repub14bG0122700 [XVF27605.1]
CBMnc+CBMnc+CBMnc+GH10 (2): REPUB_Repub02eG0066700 [XVE95092.1]; REPUB_Repub19eG0062800 (fragment) [XVF36489.1]
CBMnc+GH10 (4): REPUB_Repub01dG0199000 [XVE93510.1]; REPUB_Repub04eG0041500 [XVF00897.1]; REPUB_Repub04eG0084600 [XVF01394.1]; REPUB_Repub01dG0199100 [XVE93511.1]
CBMnc+GH13 (1): REPUB_Repub05bG0025000 [XVF03810.1]